Organism: Canis familiaris

Inferred computationally, by protein orthology, from the curated human pathway; names of forms and residue numbers follow that pathway's proteins.

Steps, following the curated links (steps without a link are placed after those that make their inputs):

Step 1. RAD18:UBE2B or RBX1:CUL4:DDB1:DTL ubiquitin ligase complex binds PCNA:POLD,POLE:RPA:RFC associated with damaged dsDNA
PCNA:POLD,POLE:RPA:RFC:Damaged DNA Template + RAD18:UBE2B,RBX1:CUL4:DDB1:DTL => RAD18:UBE2B,RBX1:CUL4:DDB1:DTL:PCNA:POLD,POLE:RPA:RFC:Damaged DNA Template
Location: nucleoplasm
Where:
  PCNA:POLD,POLE:RPA:RFC:Damaged DNA Template = complex of Ghost homologue of Damaged DNA Template, PCNA:POLD,POLE:RPA:RFC
  PCNA:POLD,POLE:RPA:RFC = complex of PCNA homotrimer, RFC Heteropentamer, POLD,POLE, RPA heterotrimer
  PCNA homotrimer = complex of 3 PCNA
  RFC Heteropentamer = complex of RFC2, RFC1, RFC5, RFC3, RFC4
  POLD,POLE = any of DNA Polymerase delta tetramer, DNA polymerase epsilon
  DNA Polymerase delta tetramer = complex of Homologues of POLD4, POLD3, POLD2, Ghost homologue of POLD1
  Homologues of POLD4 = any of POLD4, A0A8I3PSC0
  DNA polymerase epsilon = complex of POLE4, POLE2, POLE3, POLE
  RPA heterotrimer = complex of RPA3, RPA1, RPA2
  RAD18:UBE2B,RBX1:CUL4:DDB1:DTL = any of RAD18:UBE2B, RBX1:CUL4:DDB1:DTL
  RAD18:UBE2B = complex of RAD18 homodimer, 2 UBE2B
  RAD18 homodimer = complex of 2 RAD18
  RBX1:CUL4:DDB1:DTL = complex of DTL, DDB1, CUL4, RBX1
  CUL4 = any of CUL4A, CUL4B
  RAD18:UBE2B,RBX1:CUL4:DDB1:DTL:PCNA:POLD,POLE:RPA:RFC:Damaged DNA Template = complex of PCNA:POLD,POLE:RPA:RFC:Damaged DNA Template, RAD18:UBE2B,RBX1:CUL4:DDB1:DTL
Evidence (PubMed): 12226657, 20129063, 17720710, 18342608
Next: step 2

Step 2. RAD18:UBE2B or RBX1:CUL4:DDB1:DTL monoubiquitinates PCNA
Ubiquitin + RAD18:UBE2B,RBX1:CUL4:DDB1:DTL:PCNA:POLD,POLE:RPA:RFC:Damaged DNA Template => POLD,POLE + MonoUb:K164-PCNA:RPA:RFC:Damaged DNA Template + RAD18:UBE2B,RBX1:CUL4:DDB1:DTL
Location: nucleoplasm
Catalyst: RAD18:UBE2B,RBX1:CUL4:DDB1:DTL:PCNA:POLD,POLE:RPA:RFC:Damaged DNA Template, ubiquitin-protein transferase activity (active unit: RAD18:UBE2B) (EC 6.3.2.19)
Where:
  Ubiquitin = any of RPS27A(1-76) homologue A0A8I3NUE4, UBA52(1-76) homologue A0A8I3PFZ3, RPS27A(1-76), UBA52(1-76)
  MonoUb:K164-PCNA:RPA:RFC:Damaged DNA Template = complex of Ghost homologue of Damaged DNA Template, MonoUb:K164-PCNA:RPA:RFC
  MonoUb:K164-PCNA:RPA:RFC = complex of MonoUb:K164-PCNA homotrimer, RFC Heteropentamer, RPA heterotrimer
  MonoUb:K164-PCNA homotrimer = complex of MonoUb:K164-PCNA, 2 PCNA
  MonoUb:K164-PCNA = complex of MonoUb-K164-PCNA, Ubiquitin
  MonoUb-K164-PCNA: with ubiquitinylated lysine at 164
Evidence (PubMed): 12226657, 24768535, 15916957, 20129063, 23000965
Next: step 3
Leads on, in another pathway, to: POLK forms a quaternary complex with REV1 and POLZ on damaged DNA template; REV1 binds AP-dsDNA; POLI simultaneously binds REV1 and monoUb:K164-PCNA at damaged DNA; Binding of Pol eta to lesioned DNA template

Step 3. USP1:WDR48 binds monoUb:K164-PCNA
MonoUb:K164-PCNA:RPA:RFC:Damaged DNA Template + USP1:WDR48 => MonoUb:K164-PCNA:RPA:RFC:USP1:WDR48:Damaged DNA Template
Location: nucleoplasm
Where:
  USP1:WDR48 = complex of WDR48, USP1
  MonoUb:K164-PCNA:RPA:RFC:USP1:WDR48:Damaged DNA Template = complex of MonoUb:K164-PCNA:RPA:RFC:Damaged DNA Template, USP1:WDR48
Evidence (PubMed): 16531995
Next: step 4

Step 4. USP1:WDR48 deubiquitinates monoUb:K164-PCNA
MonoUb:K164-PCNA:RPA:RFC:USP1:WDR48:Damaged DNA Template => Ubiquitin + USP1:WDR48 + PCNA:RPA:RFC:Damaged DNA Template
Location: nucleoplasm
Catalyst: MonoUb:K164-PCNA:RPA:RFC:USP1:WDR48:Damaged DNA Template, cysteine-type deubiquitinase activity (active unit: USP1:WDR48) (EC 3.4.19.12)
Where:
  PCNA:RPA:RFC:Damaged DNA Template = complex of Ghost homologue of Damaged DNA Template, PCNA homotrimer, RFC Heteropentamer, RPA heterotrimer
Evidence (PubMed): 16531995

Step 5. USP1 autocleavage
USP1:WDR48 => USP1(1-671) + USP1(672-785) + WDR48
Location: nucleoplasm
Catalyst: USP1:WDR48, peptidase activity (active unit: USP1) (EC 3.4)
Evidence (PubMed): 16531995

Members (30): A0A8I3NUE4, A0A8I3PFZ3, A0A8I3PSC0, CUL4A, CUL4B, DDB1, DTL, PCNA, POLD2, POLD3, POLD4, POLE, POLE2, POLE3, POLE4, RAD18, RBX1, RFC1, RFC2, RFC3, RFC4, RFC5, RPA1, RPA2, RPA3, RPS27A, UBA52, UBE2B, USP1, WDR48

Pathway: Recognition of DNA damage by PCNA-containing replication complex
Reactome R-CFA-110314; GO: positive regulation of error-prone translesion synthesis (GO:1904333)

Parent pathway: DNA Damage Bypass

Evidence (PubMed): 12226657, 15916957